Organism: Lepisosteus oculatus. Proteins placed by automatic annotation (unreviewed entries).

Sub-pathway: sn-glycerol 3-phosphate from glycerol
Step 1 of 1: glycerol kinase (EC 2.7.1.30). Genes: ENSLOCG00000010274.1 (W5MW46)
  glycerol + ATP = sn-glycerol 3-phosphate + ADP + H(+) [RHEA:21644]

Not placed at a step:
Other members. Genes: ENSLOCG00000007996.1 (W5MMV1)

Pathway: glycerol degradation via glycerol kinase pathway (polyol metabolism) in Lepisosteus oculatus.
